Organism: Miscanthus sinensis
Source: MapMan bin assignment (PLAZA 5.0)

Polypeptide (41):
Misin01G403200, Misin02G282200, Misin02G411600, Misin03G136100, Misin03G136200, Misin03G136500, Misin04G152900, Misin04G153100, Misin04G153200, Misin04G153500, Misin04G153700, Misin05G061700, Misin05G158300, Misin05G158400, Misin05G158500, Misin05G158600, Misin05G240300, Misin05G341500, Misin06G153100, Misin06G247000, Misin06G251300, Misin06G320000, Misin07G328100, Misin13G081500, Misin14G113100,
Misin14G113200, Misin15G147800, Misin16G008100, Misin16G221300, Misin16G221400, Misin16G221700, Misin17G020600, Misin17G080000, Misin17G224400, Misin17G224500, Misin17G268500, MisinT074300, MisinT199100, MisinT306000, MisinT459300, MisinT569200

MapMan bin: Phytohormone action > signalling peptides > NCRP (non-cysteine-rich-peptide) category > DVL/ROT-peptide activity
Identifier: 11.10.1.6
Parent bin: Phytohormone action > signalling peptides > NCRP (non-cysteine-rich-peptide) category
Child terms with annotated genes: Phytohormone action > signalling peptides > NCRP (non-cysteine-rich-peptide) category > DVL/ROT-peptide activity > DVL/RTFL-precursor polypeptide (41)
